One subsystem of AGORA2 Dorea formicigenerans ERR2221257, a genome-scale metabolic model of Dorea formicigenerans ERR2221257, version 2.01: 10 reactions and 7 genes.

reaction | equation | compartment | EC | gene rule | PMID
Amylomaltase (maltotriose) | Maltose + maltotriose => D-glucose + Maltotetraose | cytosol | 2.4.1.25 | ERR2221257.contigs.RAST.CDS.3293 or ERR2221257.contigs.RAST.CDS.2877 | -
beta-glucosidase (methyl-alpha-D-glucoside) | Water + alpha-Methyl-D-glucoside <=> D-glucose + methanol | cytosol | 3.2.1.21 | ERR2221257.contigs.RAST.CDS.1238 | -
beta-glucosidase | Water + beta-Methylglucoside <=> D-glucose + methanol | cytosol | 3.2.1.21 | ERR2221257.contigs.RAST.CDS.1238 | -
Amylomaltase (maltotetraose) | Maltose + Maltotetraose => D-glucose + maltopentaose | cytosol | 2.4.1.25 | ERR2221257.contigs.RAST.CDS.2877 or ERR2221257.contigs.RAST.CDS.3293 | -
Amylomaltase (maltopentaose) | Maltose + maltopentaose => D-glucose + Maltohexaose | cytosol | 2.4.1.25 | ERR2221257.contigs.RAST.CDS.3293 or ERR2221257.contigs.RAST.CDS.2877 | -
Amylomaltase (maltohexaose) | Maltose + Maltohexaose => D-glucose + maltoheptaose | cytosol | 2.4.1.25 | ERR2221257.contigs.RAST.CDS.3293 or ERR2221257.contigs.RAST.CDS.2877 | -
1,4-beta-D-Glucan glucohydrolase | cellobiose + Water => 2 D-glucose | cytosol | 3.2.1.21 | ERR2221257.contigs.RAST.CDS.1238 | -
glycogen synthase (ADPGlc) | ADP alpha-D-glucoside(2-) => ADP + Glycogen + proton | cytosol | 2.4.1.21 | ERR2221257.contigs.RAST.CDS.1581 or ERR2221257.contigs.RAST.CDS.2397 | -
glycogen phosphorylase | Glycogen + hydrogenphosphate => D-Glucose 1-phosphate | cytosol | - | ERR2221257.contigs.RAST.CDS.2878 or ERR2221257.contigs.RAST.CDS.1004 | -
maltose-6-phosphate hydrolase | Water + Maltose 6-phosphate => D-Glucose 6-phosphate + D-glucose | cytosol | 3.2.1.122 | - | -

Subsystem: Starch and sucrose metabolism